glysoja_006302 targets
Glycine soja, PlantRegMap

Method: promoter motif matches that lie in conserved elements or pass the FunTFBS conservation filter

Targets with a functional binding site (FunTFBS) (23):
glysoja_000589 glysoja_000682 glysoja_002101 glysoja_004484 glysoja_005655 glysoja_008282 glysoja_008579 glysoja_010083 glysoja_011708 glysoja_012273 glysoja_012305 glysoja_014421 glysoja_015197 glysoja_021821 glysoja_023025 glysoja_027885 glysoja_030144 glysoja_039787 glysoja_040181 glysoja_045801 glysoja_046118 glysoja_047126 glysoja_048369

Targets with a motif in a conserved element (88):
glysoja_000461, glysoja_000722, glysoja_002879, glysoja_002889, glysoja_003339, glysoja_003590, glysoja_003808, glysoja_004753, glysoja_005658, glysoja_006345, glysoja_007160, glysoja_007378, glysoja_008420, glysoja_009292, glysoja_009597, glysoja_010283, glysoja_011480, glysoja_011552, glysoja_011669, glysoja_011891, glysoja_014130, glysoja_014851, glysoja_016027, glysoja_016070, glysoja_016113,
glysoja_017055, glysoja_017181, glysoja_017475, glysoja_017639, glysoja_018061, glysoja_018579, glysoja_018833, glysoja_019151, glysoja_019587, glysoja_019657, glysoja_020516, glysoja_021896, glysoja_022382, glysoja_022424, glysoja_022452, glysoja_022707, glysoja_024029, glysoja_024324, glysoja_024364, glysoja_025007, glysoja_025311, glysoja_026734, glysoja_026849, glysoja_026922, glysoja_027409,
glysoja_027846, glysoja_028629, glysoja_029693, glysoja_029720, glysoja_030505, glysoja_031190, glysoja_031215, glysoja_031216, glysoja_031682, glysoja_034216, glysoja_034249, glysoja_035690, glysoja_035691, glysoja_035748, glysoja_036224, glysoja_036405, glysoja_036557, glysoja_037077, glysoja_037125, glysoja_038004, glysoja_038687, glysoja_039378, glysoja_039538, glysoja_039669, glysoja_040338,
glysoja_041634, glysoja_042018, glysoja_042120, glysoja_042666, glysoja_042711, glysoja_042982, glysoja_043329, glysoja_043636, glysoja_043788, glysoja_045948, glysoja_048333, glysoja_049488, glysoja_050153
